Tetrahydrofolate biosynthesis in Thiobaca trueperi

Class: Cofactor biosynthesis. Proteins placed by automatic annotation (unreviewed entries).

Sub-pathway: 2-amino-4-hydroxy-6-hydroxymethyl-7,8-dihydropteridine diphosphate from 7,8-dihydroneopterin triphosphate
Step 3 of 4: dihydroneopterin aldolase (EC 4.1.2.25); 7,8-dihydroneopterin epimerase (EC 5.1.99.8). Genes: EDC35_101159 (A0A4R3N4D5)
  7,8-dihydroneopterin = 6-hydroxymethyl-7,8-dihydropterin + glycolaldehyde [RHEA:10540]
  7,8-dihydroneopterin = 7,8-dihydromonapterin [RHEA:45328]

Sub-pathway: 7,8-dihydrofolate from 2-amino-4-hydroxy-6-hydroxymethyl-7,8-dihydropteridine diphosphate and 4-aminobenzoate
Step 1 of 2: dihydropteroate synthase (EC 2.5.1.15). Genes: EDC35_104195 (A0A4R3MXJ2)
  (7,8-dihydropterin-6-yl)methyl diphosphate + 4-aminobenzoate = 7,8-dihydropteroate + diphosphate [RHEA:19949]
Step 2 of 2: tetrahydrofolate synthase (EC 6.3.2.17); dihydrofolate synthase (EC 6.3.2.12). Genes: EDC35_104304 (A0A4R3N0L6)
  (6S)-5,6,7,8-tetrahydrofolyl-(gamma-L-Glu)(n) + L-glutamate + ATP = (6S)-5,6,7,8-tetrahydrofolyl-(gamma-L-Glu)(n+1) + ADP + phosphate + H(+) [RHEA:10580]
  7,8-dihydropteroate + L-glutamate + ATP = 7,8-dihydrofolate + ADP + phosphate + H(+) [RHEA:23584]
  (6R)-5,10-methylenetetrahydrofolyl-(gamma-L-Glu)(n) + L-glutamate + ATP = (6R)-5,10-methylenetetrahydrofolyl-(gamma-L-Glu)(n+1) + ADP + phosphate + H(+) [RHEA:51912]
  10-formyltetrahydrofolyl-(gamma-L-Glu)(n) + L-glutamate + ATP = 10-formyltetrahydrofolyl-(gamma-L-Glu)(n+1) + ADP + phosphate + H(+) [RHEA:51904]

Sub-pathway: 5,6,7,8-tetrahydrofolate from 7,8-dihydrofolate
Step 1 of 1: dihydrofolate reductase (EC 1.5.1.3). Genes: EDC35_11247 (A0A4R3MR75)
  (6S)-5,6,7,8-tetrahydrofolate + NADP(+) = 7,8-dihydrofolate + NADPH + H(+) [RHEA:15009]

Not placed at a step:
Other members. Genes: EDC35_108141 (A0A4R3MTA9), EDC35_10752 (A0A4R3MTS2)
